One subsystem of EMBL GEMs Chryseobacterium vrystaatense LMG 22846, a genome-scale metabolic model of Chryseobacterium vrystaatense LMG 22846: 22 reactions and 25 genes.
The model file names no subsystems; reactions are grouped by the subsystem or pathway that their identifiers have in BiGG, VMH, KEGG or MetaCyc, so a group may be only a fragment of its pathway.

reaction | equation | compartment | EC | gene rule | PMID
3-deoxy-D-arabino-heptulosonate 7-phosphate synthetase | D-Erythrose 4-phosphate + H2O + Phosphoenolpyruvate -> 2-Dehydro-3-deoxy-D-arabino-heptonate 7-phosphate + Phosphate | cytosol | 2.5.1.54 | WP_034751040.1 | -
3-dehydroquinate synthase | 2-Dehydro-3-deoxy-D-arabino-heptonate 7-phosphate -> 3-Dehydroquinate + Phosphate | cytosol | 4.2.3.4 | WP_034742043.1 or WP_034744590.1 | -
3-dehydroquinate dehydratase, irreversible | 3-Dehydroquinate -> 3-Dehydroshikimate + H2O | cytosol | 4.2.1.10 | WP_034738955.1 | -
Shikimate dehydrogenase | 3-Dehydroshikimate + H+ + NADPH <-> NADP+ + Shikimate | cytosol | 1.1.1.282 | WP_034742347.1 | -
Shikimate kinase | ATP + Shikimate -> ADP + H+ + Shikimate 5-phosphate | cytosol | 2.7.1.71 | WP_034742043.1 | -
3-phosphoshikimate 1-carboxyvinyltransferase | Phosphoenolpyruvate + Shikimate 5-phosphate <-> 5-O-(1-Carboxyvinyl)-3-phosphoshikimate + Phosphate | cytosol | 2.5.1.19 | WP_034746420.1 | -
Chorismate synthase | 5-O-(1-Carboxyvinyl)-3-phosphoshikimate -> Chorismate + Phosphate | cytosol | 4.2.3.5 | WP_034749178.1 | -
Anthranilate synthase | Chorismate + L-Glutamine -> Anthranilate + L-Glutamate + H+ + Pyruvate | cytosol | 4.1.3.27 | WP_034739970.1 or WP_034743321.1 or WP_051890086.1 or (WP_034743321.1 and WP_051890086.1) | -
Anthranilate phosphoribosyltransferase | Anthranilate + 5-Phospho-alpha-D-ribose 1-diphosphate -> Diphosphate + N-(5-Phospho-D-ribosyl)anthranilate | cytosol | 2.4.2.18 | WP_034743321.1 or WP_034744195.1 or WP_051890086.1 | -
Phosphoribosylanthranilate isomerase (irreversible) | N-(5-Phospho-D-ribosyl)anthranilate -> 1-(2-Carboxyphenylamino)-1-deoxy-D-ribulose 5-phosphate | cytosol | 5.3.1.24 | WP_051890084.1 | -
Indole-3-glycerol-phosphate synthase | 1-(2-Carboxyphenylamino)-1-deoxy-D-ribulose 5-phosphate + H+ -> C'-(3-Indolyl)-glycerol 3-phosphate + CO2 + H2O | cytosol | 4.1.1.48 | WP_034743318.1 | -
Tryptophan synthase (indoleglycerol phosphate) | C'-(3-Indolyl)-glycerol 3-phosphate + L-Serine -> Glyceraldehyde 3-phosphate + H2O + L-Tryptophan | cytosol | 4.2.1.20 | WP_034743313.1 or (WP_034743313.1 and WP_034744189.1) | -
Tryptophanase (L-tryptophan) | H2O + L-Tryptophan <-> Indole + Ammonium + Pyruvate | cytosol | 4.1.99.1 | WP_034739993.1 | -
Tryptophan synthase (indole) | Indole + L-Serine -> H2O + L-Tryptophan | cytosol | 4.2.1.20 | WP_034744189.1 | -
Tryptophan synthase (indoleglycerol phosphate) | C'-(3-Indolyl)-glycerol 3-phosphate -> Glyceraldehyde 3-phosphate + Indole | cytosol | 4.2.1.20 | WP_034743313.1 | -
Phenylalanine transaminase | 2-Oxoglutarate + L-Phenylalanine <-> L-Glutamate + Phenylpyruvate | cytosol | 2.6.1.9 | WP_034739847.1 or WP_034739989.1 or WP_034744865.1 or WP_034747561.1 or WP_034748845.1 or WP_034751389.1 or WP_034751611.1 | -
Tyrosine transaminase | 2-Oxoglutarate + L-Tyrosine <-> 3-(4-Hydroxyphenyl)pyruvate + L-Glutamate | cytosol | 2.6.1.1, 2.6.1.5, 2.6.1.57 | WP_034739847.1 or WP_034739989.1 or WP_034744865.1 or WP_034747561.1 or WP_034748845.1 or WP_034751389.1 | -
Indolepyruvate ferredoxin oxidoreductase (hydroxyphenylpyvurate) | 3-(4-Hydroxyphenyl)pyruvate + CoA + Ferredoxin (oxidized form 4:2) <-> CO2 + H+ + 4 Hydroxyphenylacetyl CoA C29H42N7O18P3S + Ferredoxin (reduced form 4:2) | cytosol | - | - | -
Indolepyruvate ferredoxin oxidoreductase | CoA + Indolepyruvate + Ferredoxin (oxidized form 4:2) <-> CO2 + H+ + Ferredoxin (reduced form 4:2) + S-2-(indol-3-yl)acetyl-CoA | cytosol | - | - | -
Chorismate mutase | Chorismate -> Prephenate | cytosol | 5.4.99.5 | WP_034751040.1 | -
Prephenate dehydrogenase | NAD+ + Prephenate -> 3-(4-Hydroxyphenyl)pyruvate + CO2 + NADH | cytosol | 1.3.1.12 | WP_034740733.1 | -
Prephenate dehydratase | H+ + Prephenate -> CO2 + H2O + Phenylpyruvate | cytosol | 4.2.1.91 | WP_034743453.1 | -

Genes: WP_034743321.1, WP_034744195.1, WP_051890086.1, WP_034739970.1, WP_034751040.1, WP_034749178.1, WP_034742043.1, WP_034744590.1, WP_034738955.1, WP_034743318.1, WP_034739847.1, WP_034739989.1, WP_034744865.1, WP_034747561.1, WP_034748845.1, WP_034751389.1, WP_034751611.1, WP_034740733.1, WP_034743453.1, WP_051890084.1, WP_034746420.1, WP_034742347.1, WP_034739993.1, WP_034743313.1, WP_034744189.1

Subsystem: Tyrosine, Tryptophan, and Phenylalanine Metabolism